L-valine degradation in Neomesorhizobium albiziae

Class: Amino-acid degradation. Proteins placed by automatic annotation (unreviewed entries).

Member: 3-hydroxyisobutyrate dehydrogenase (EC 1.1.1.31). Genes: SAMN04488498_101206 (A0A1I3V5N7)
  3-hydroxy-2-methylpropanoate + NAD(+) = 2-methyl-3-oxopropanoate + NADH + H(+) [RHEA:17681]
